Organism: Phaseolus vulgaris

Inferred computationally, by protein orthology, from the curated rice pathway; names of forms and residue numbers follow that pathway's proteins.

Steps (the source gives no order):

Step 1. Lipoxygenase
Reaction: LINA + O2 => 13-HPOD
Compartment: cytosol
Where:
  LINA = linoleic acid
  13-HPOD = 13(S)-HPODE

Step 2. O2+linolenate->13-HPOT
Reaction: ALA + O2 => 13-HPOT
Compartment: cytosol
Catalysed by: Linoleate 13S-lipoxygenase., linoleate 13S-lipoxygenase activity (EC 1.13.11.12)
Where:
  ALA = alpha-linolenic acid
  13-HPOT = (9Z,11E,13S,15Z)-13-hydroperoxyoctadeca-9,11,15-trienoic acid
  Linoleate 13S-lipoxygenase. = any of Homologues of lipoxygenase protein (LOC_OS03G08220.1), LOC137812183
  Homologues of lipoxygenase protein (LOC_OS03G08220.1) = any of LOX3, LOC137820422, LOC137832581, LOC137812044
Follows, from another pathway: a phosphatidylcholine+H2O->a 1-acyl-2-lyso-glycerophosphocholine+linolenate

Members (5): LOC137812044, LOC137812183, LOC137820422, LOC137832581, LOX3

These steps make up the pathway: 13-LOX and 13-HPL pathway
Plant Reactome R-PVU-1119618; GO: lipoxygenase pathway (GO:0019372)

Part of: Secondary metabolism